One subsystem of EMBL GEMs Micromonospora pattaloongensis DSM 45245, a genome-scale metabolic model of Micromonospora pattaloongensis DSM 45245: 89 reactions and 51 genes.
The model file names no subsystems; reactions are grouped by the subsystem or pathway that their identifiers have in BiGG, VMH, KEGG or MetaCyc, so a group may be only a fragment of its pathway.

- Acetoacetyl-ACP + H+ + NADPH ⇌ (3R)-3-Hydroxyacyl-[acyl-carrier protein] + NADP+ in the cytosol. 3-oxoacyl-[acyl-carrier-protein] reductase (n-C4:0) (EC 1.1.1.100), encoded by WP_091550171.1 or WP_091552080.1 or WP_091552135.1 or WP_091556391.1 or WP_091558938.1 or WP_091559092.1.
- (3R)-3-Hydroxyacyl-[acyl-carrier protein] → But-2-enoyl-[acyl-carrier protein] + H2O in the cytosol. 3-hydroxyacyl-[acyl-carrier-protein] dehydratase (n-C4:0) (EC 4.2.1.58), no gene assigned.
- But-2-enoyl-[acyl-carrier protein] + H+ + NADPH → Butyryl-ACP (n-C4:0ACP) + NADP+ in the cytosol. Enoyl-[acyl-carrier-protein] reductase (NADPH) (n-C4:0) (EC 2.3.1.86), no gene assigned.
- Butyryl-ACP (n-C4:0ACP) + H+ + Malonyl-[acyl-carrier protein] → 3-Oxohexanoyl-[acyl-carrier protein] + Acyl carrier protein + CO2 in the cytosol. 3-oxoacyl-[acyl-carrier-protein] synthase (n-C6:0) (EC 2.3.1.86), encoded by WP_091552719.1 or WP_091556832.1 or WP_091561935.1 or WP_091561943.1.
- 3-Oxohexanoyl-[acyl-carrier protein] + H+ + NADPH ⇌ (R)-3-Hydroxyhexanoyl-[acyl-carrier protein] + NADP+ in the cytosol. 3-oxoacyl-[acyl-carrier-protein] reductase (n-C6:0) (EC 2.3.1.86), encoded by WP_091550171.1 or WP_091552080.1 or WP_091552135.1 or WP_091556391.1 or WP_091558938.1 or WP_091559092.1.
- (R)-3-Hydroxyhexanoyl-[acyl-carrier protein] → H2O + Trans-Hex-2-enoyl-[acyl-carrier protein] in the cytosol. 3-hydroxyacyl-[acyl-carrier-protein] dehydratase (n-C6:0) (EC 4.2.1.59), no gene assigned.
- H+ + NADH + Trans-Hex-2-enoyl-[acyl-carrier protein] → Hexanoyl-ACP (n-C6:0ACP) + NAD+ in the cytosol. Enoyl-[acyl-carrier-protein] reductase (NADH) (n-C6:0) (EC 2.3.1.-), no gene assigned.
- H+ + Hexanoyl-ACP (n-C6:0ACP) + Malonyl-[acyl-carrier protein] → 3-Oxooctanoyl-[acyl-carrier protein] + Acyl carrier protein + CO2 in the cytosol. 3-oxoacyl-[acyl-carrier-protein] synthase (n-C8:0) (EC 2.3.1.86), encoded by WP_091552719.1 or WP_091556832.1 or WP_091561935.1 or WP_091561943.1.
- 3-Oxooctanoyl-[acyl-carrier protein] + H+ + NADPH ⇌ (R)-3-Hydroxyoctanoyl-[acyl-carrier protein] + NADP+ in the cytosol. 3-oxoacyl-[acyl-carrier-protein] reductase (n-C8:0) (EC 2.3.1.86), encoded by WP_091550171.1 or WP_091552080.1 or WP_091552135.1 or WP_091556391.1 or WP_091558938.1 or WP_091559092.1.
- Acyl carrier protein + ATP + Tetradecanoate (n-C14:0) → AMP + Myristoyl-ACP (n-C14:0ACP) + Diphosphate in the cytosol. Acyl-[acyl-carrier-protein] synthetase (n-C14:0) (EC 6.2.1.20), encoded by WP_091560194.1.
- H+ + Malonyl-[acyl-carrier protein] + Myristoyl-ACP (n-C14:0ACP) → 3-Oxohexadecanoyl-[acyl-carrier protein] + Acyl carrier protein + CO2 in the cytosol. 3-oxoacyl-[acyl-carrier-protein] synthase (n-C16:0) (EC 2.3.1.86), encoded by WP_091552719.1 or WP_091556832.1 or WP_091561935.1 or WP_091561943.1.
- 3-Oxohexadecanoyl-[acyl-carrier protein] + H+ + NADPH ⇌ R-3-hydroxypalmitoyl-[acyl-carrier protein] + NADP+ in the cytosol. 3-oxoacyl-[acyl-carrier-protein] reductase (n-C16:0) (EC 2.3.1.86), encoded by WP_091550171.1 or WP_091552080.1 or WP_091552135.1 or WP_091556391.1 or WP_091558938.1 or WP_091559092.1.
- R-3-hydroxypalmitoyl-[acyl-carrier protein] → H2O + Trans-Hexadec-2-enoyl-[acyl-carrier protein] in the cytosol. 3-hydroxyacyl-[acyl-carrier-protein] dehydratase (n-C16:0) (EC 4.2.1.59), no gene assigned.
- H+ + NADPH + Trans-Hexadec-2-enoyl-[acyl-carrier protein] → NADP+ + Palmitoyl-ACP (n-C16:0ACP) in the cytosol. Enoyl-[acyl-carrier-protein] reductase (NADPH) (n-C16:0) (EC 1.3.1.10), no gene assigned.
- H+ + Malonyl-[acyl-carrier protein] + Palmitoyl-ACP (n-C16:0ACP) → 3-Oxooctadecanoyl-[acyl-carrier protein] + Acyl carrier protein + CO2 in the cytosol. 3-oxoacyl-[acyl-carrier-protein] synthase (n-C18:0) (EC 2.3.1.41), encoded by WP_091552719.1 or WP_091556832.1 or WP_091561943.1.
- 3-Oxooctadecanoyl-[acyl-carrier protein] + H+ + NADPH ⇌ (R)-3-Hydroxyoctadecanoyl-[acyl-carrier protein] + NADP+ in the cytosol. 3-oxoacyl-[acyl-carrier-protein] reductase (n-C18:0) (EC 1.1.1.100), encoded by WP_091550171.1 or WP_091552080.1 or WP_091552135.1 or WP_091556391.1 or WP_091558938.1 or WP_091559092.1.
- (R)-3-Hydroxyoctadecanoyl-[acyl-carrier protein] → H2O + Trans-octadec-2-enoyl-[acyl-carrier protein] in the cytosol. 3-hydroxyacyl-[acyl-carrier-protein] dehydratase (n-C18:0) (EC 4.2.1.61), no gene assigned.
- H+ + NADPH + Trans-octadec-2-enoyl-[acyl-carrier protein] → NADP+ + Octadecanoyl-ACP (n-C18:0ACP) in the cytosol. Enoyl-[acyl-carrier-protein] reductase (NADPH) (n-C18:0) (EC 1.3.1.10), no gene assigned.
- Acyl carrier protein + ATP + Tetradecenoate (n-C14:1) → AMP + Diphosphate + Cis-tetradec-7-enoyl-[acyl-carrier protein] (n-C14:1) in the cytosol. Acyl-[acyl-carrier-protein] synthetase  (n-C14:1) (EC 6.2.1.20), encoded by WP_091560194.1.
- H+ + Malonyl-[acyl-carrier protein] + Cis-tetradec-7-enoyl-[acyl-carrier protein] (n-C14:1) → 3-oxo-cis-palm-9-eoyl-[acyl-carrier protein] + Acyl carrier protein + CO2 in the cytosol. 3-oxoacyl-[acyl-carrier-protein] synthase (n-C16:1) (EC 2.3.1.41), encoded by WP_091552719.1 or WP_091556832.1 or WP_091561943.1.
- 3-oxo-cis-palm-9-eoyl-[acyl-carrier protein] + H+ + NADPH → (R)-3-hydroxy-cis-palm-9-eoyl-[acyl-carrier protein] + NADP+ in the cytosol. 3-oxoacyl-[acyl-carrier-protein] reductase (n-C16:1) (EC 1.1.1.100), encoded by WP_091550171.1 or WP_091552080.1 or WP_091552135.1 or WP_091556391.1 or WP_091558938.1 or WP_091559092.1.
- (R)-3-hydroxy-cis-palm-9-eoyl-[acyl-carrier protein] → H2O + Trans-3-cis-9-palmitoleoyl-[acyl-carrier protein] in the cytosol. 3-hydroxyacyl-[acyl-carrier-protein] dehydratase (n-C16:1) (EC 4.2.1.61), no gene assigned.
- H+ + NADH + Trans-3-cis-9-palmitoleoyl-[acyl-carrier protein] → Cis-hexadec-9-enoyl-[acyl-carrier protein] (n-C16:1) + NAD+ in the cytosol. Enoyl-[acyl-carrier-protein] reductase (NADH) (n-C16:1) (EC 1.3.1.9), no gene assigned.
- H+ + Cis-hexadec-9-enoyl-[acyl-carrier protein] (n-C16:1) + Malonyl-[acyl-carrier protein] → 3-oxo-cis-vacc-11-enoyl-[acyl-carrier protein] + Acyl carrier protein + CO2 in the cytosol. 3-oxoacyl-[acyl-carrier-protein] synthase (n-C18:1) (EC 2.3.1.179), encoded by WP_091552719.1 or WP_091556832.1 or WP_091561943.1.
- 3-oxo-cis-vacc-11-enoyl-[acyl-carrier protein] + H+ + NADPH → (R)-3-hydroxy-cis-vacc-11-enoyl-[acyl-carrier protein] + NADP+ in the cytosol. 3-oxoacyl-[acyl-carrier-protein] reductase (n-C18:1) (EC 1.1.1.100), encoded by WP_091550171.1 or WP_091552080.1 or WP_091552135.1 or WP_091556391.1 or WP_091558938.1 or WP_091559092.1.
- (R)-3-hydroxy-cis-vacc-11-enoyl-[acyl-carrier protein] → H2O + Trans-3-cis-11-vacceoyl-[acyl-carrier protein] in the cytosol. 3-hydroxyacyl-[acyl-carrier-protein] dehydratase (n-C18:1) (EC 4.2.1.61), no gene assigned.
- H+ + NADH + Trans-3-cis-11-vacceoyl-[acyl-carrier protein] → NAD+ + Cis-octadec-11-enoyl-[acyl-carrier protein] (n-C18:1) in the cytosol. Enoyl-[acyl-carrier-protein] reductase (NADH) (n-C18:1) (EC 1.3.1.9), no gene assigned.
- Acyl carrier protein + ATP + Hexadecanoate (n-C16:0) → AMP + Palmitoyl-ACP (n-C16:0ACP) + Diphosphate in the cytosol. Acyl-[acyl-carrier-protein] synthetase  (n-C16:0) (EC 6.2.1.20), encoded by WP_091560194.1.
- Acyl carrier protein + ATP + Hexadecenoate (n-C16:1) → AMP + Cis-hexadec-9-enoyl-[acyl-carrier protein] (n-C16:1) + Diphosphate in the cytosol. Acyl-[acyl-carrier-protein] synthetase  (n-C16:1), encoded by WP_091560194.1.
- Acyl carrier protein + ATP + Octadecenoate (n-C18:1) → AMP + Cis-octadec-11-enoyl-[acyl-carrier protein] (n-C18:1) + Diphosphate in the cytosol. Acyl-[acyl-carrier-protein] synthetase  (n-C18:1), encoded by WP_091560194.1.
- Acyl carrier protein + ATP + Octadecanoate (n-C18:0) → AMP + Octadecanoyl-ACP (n-C18:0ACP) + Diphosphate in the cytosol. Acyl-[acyl-carrier-protein] synthetase  (n-C18:0) (EC 6.2.1.20), encoded by WP_091560194.1.
- Acyl carrier protein + ATP + Dodecanoate (n-C12:0) → AMP + Dodecanoyl-ACP (n-C12:0ACP) + Diphosphate in the cytosol. Acyl-[acyl-carrier-protein] synthetase  (n-C12:0) (EC 6.2.1.), encoded by WP_091560194.1.
- Dodecanoyl-ACP (n-C12:0ACP) + H+ + Malonyl-[acyl-carrier protein] → 3-Oxotetradecanoyl-[acyl-carrier protein] + Acyl carrier protein + CO2 in the cytosol. 3-oxoacyl-[acyl-carrier-protein] synthase (n-C14:0) (EC 2.3.1.86), encoded by WP_091552719.1 or WP_091556832.1 or WP_091561935.1 or WP_091561943.1.
- 3-Oxotetradecanoyl-[acyl-carrier protein] + H+ + NADPH ⇌ (R)-3-Hydroxytetradecanoyl-[acyl-carrier protein] + NADP+ in the cytosol. 3-oxoacyl-[acyl-carrier-protein] reductase (n-C14:0) (EC 2.3.1.86), encoded by WP_091550171.1 or WP_091552080.1 or WP_091552135.1 or WP_091556391.1 or WP_091558938.1 or WP_091559092.1.
- Acyl carrier protein + ATP + Decanoate (n-C10:0) → AMP + Decanoyl-ACP (n-C10:0ACP) + Diphosphate in the cytosol. Acyl-[acyl-carrier-protein] synthetase  (n-C10:0) (EC 6.2.1.20), encoded by WP_091560194.1.
- Decanoyl-ACP (n-C10:0ACP) + H+ + Malonyl-[acyl-carrier protein] → 3-Oxododecanoyl-[acyl-carrier protein] + Acyl carrier protein + CO2 in the cytosol. 3-oxoacyl-[acyl-carrier-protein] synthase (n-C12:0) (EC 2.3.1.86), encoded by WP_091552719.1 or WP_091556832.1 or WP_091561935.1 or WP_091561943.1.
- 3-Oxododecanoyl-[acyl-carrier protein] + H+ + NADPH ⇌ (R)-3-Hydroxydodecanoyl-[acyl-carrier protein] + NADP+ in the cytosol. 3-oxoacyl-[acyl-carrier-protein] reductase (n-C12:0) (EC 2.3.1.86), encoded by WP_091550171.1 or WP_091552080.1 or WP_091552135.1 or WP_091556391.1 or WP_091558938.1 or WP_091559092.1.
- Acyl carrier protein + ATP + Octanoate (n-C8:0) → AMP + Octanoyl-ACP (n-C8:0ACP) + Diphosphate in the cytosol. Acyl-[acyl-carrier-protein] synthetase  (n-C8:0) (EC 6.2.1.), encoded by WP_091560194.1.
- H+ + Malonyl-[acyl-carrier protein] + Octanoyl-ACP (n-C8:0ACP) → 3-Oxodecanoyl-[acyl-carrier protein] + Acyl carrier protein + CO2 in the cytosol. 3-oxoacyl-[acyl-carrier-protein] synthase (n-C10:0) (EC 2.3.1.86), encoded by WP_091552719.1 or WP_091556832.1 or WP_091561935.1 or WP_091561943.1.
- 3-Oxodecanoyl-[acyl-carrier protein] + H+ + NADPH ⇌ (R)-3-Hydroxydecanoyl-[acyl-carrier protein] + NADP+ in the cytosol. 3-oxoacyl-[acyl-carrier-protein] reductase (n-C10:0) (EC 2.3.1.86), encoded by WP_091550171.1 or WP_091552080.1 or WP_091552135.1 or WP_091556391.1 or WP_091558938.1 or WP_091559092.1.
- 2 D-Alanine + ATP ⇌ ADP + D-Alanyl-D-alanine + H+ + Phosphate in the cytosol. D-alanine-D-alanine ligase (reversible) (EC 6.3.2.4), encoded by WP_091551868.1 or WP_091554371.1.
- D-Alanyl-D-alanine + ATP + UDP-N-acetylmuramoyl-L-alanyl-D-gamma-glutamyl-meso-2,6-diaminopimelate → ADP + H+ + Phosphate + UDP-N-acetylmuramoyl-L-alanyl-D-glutamyl-meso-2,6-diaminopimeloyl-D-alanyl-D-alanine in the cytosol. UDP-N-acetylmuramoyl-L-alanyl-D-glutamyl-meso-2,6-diaminopimeloyl-D-alanyl-D-alanine synthetase (EC 6.3.2.10), encoded by WP_091557384.1.
- Undecaprenyl phosphate + UDP-N-acetylmuramoyl-L-alanyl-D-glutamyl-meso-2,6-diaminopimeloyl-D-alanyl-D-alanine → Undecaprenyl-diphospho-N-acetylmuramoyl-L-alanyl-D-glutamyl-meso-2,6-diaminopimeloyl-D-alanyl-D-alanine + UMP in the cytosol. Phospho-N-acetylmuramoyl-pentapeptide-transferase (meso-2,6-diaminopimelate) (EC 2.7.8.13), encoded by WP_091557386.1.
- UDP-N-acetyl-D-glucosamine + Undecaprenyl-diphospho-N-acetylmuramoyl-L-alanyl-D-glutamyl-meso-2,6-diaminopimeloyl-D-alanyl-D-alanine → H+ + Undecaprenyl-diphospho-N-acetylmuramoyl-(N-acetylglucosamine)-L-ala-D-glu-meso-2,6-diaminopimeloyl-D-ala-D-ala + UDP in the cytosol. UDP-N-acetylglucosamine-N-acetylmuramyl-(pentapeptide)pyrophosphoryl-undecaprenol N-acetylglucosamine transferase (EC 2.4.1.227), encoded by WP_091555692.1 or WP_091557389.1.
- Undecaprenyl-diphospho-N-acetylmuramoyl-(N-acetylglucosamine)-L-ala-D-glu-meso-2,6-diaminopimeloyl-D-ala-D-ala [cytosol] ⇌ Undecaprenyl-diphospho-N-acetylmuramoyl-(N-acetylglucosamine)-L-ala-D-glu-meso-2,6-diaminopimeloyl-D-ala-D-ala [extracellular space]. PBP substrate translocator, encoded by WP_091552615.1.
- ATP [cytosol] + CoA [cytosol] + Decanoate (n-C10:0) [periplasm] + H+ [periplasm] → AMP [cytosol] + Decanoyl-CoA (n-C10:0CoA) [cytosol] + H+ [cytosol] + Diphosphate [cytosol]. Fatty-acid-CoA ligase (decanoate transport via vectoral Co-A coupling), encoded by WP_091550920.1 or WP_091561663.1.
- Decanoyl-CoA (n-C10:0CoA) + H2O → CoA + Decanoate (n-C10:0) + H+ in the cytosol. Fatty-acid-CoA thioesterase (decanoate) (EC 3.1.2.2), encoded by WP_091557618.1.
- ATP [cytosol] + CoA [cytosol] + Dodecanoate (n-C12:0) [periplasm] + H+ [periplasm] → AMP [cytosol] + Dodecanoyl-CoA (n-C12:0CoA) [cytosol] + H+ [cytosol] + Diphosphate [cytosol]. Fatty-acid-CoA ligase (dodecanoate transport via vectoral Co-A coupling), encoded by WP_091550920.1 or WP_091561663.1.
- Dodecanoyl-CoA (n-C12:0CoA) + H2O → CoA + Dodecanoate (n-C12:0) + H+ in the cytosol. Fatty-acid-CoA thioesterase (dodecanoate) (EC 3.1.2.2), encoded by WP_091557618.1.
- ATP [cytosol] + CoA [cytosol] + H+ [periplasm] + Tetradecanoate (n-C14:0) [periplasm] → AMP [cytosol] + H+ [cytosol] + Diphosphate [cytosol] + Tetradecanoyl-CoA (n-C14:0CoA) [cytosol]. Fatty-acid-CoA ligase (tetradecanoate transport via vectoral Co-A coupling), encoded by WP_091550920.1 or WP_091561663.1.
- H2O + Tetradecanoyl-CoA (n-C14:0CoA) → CoA + H+ + Tetradecanoate (n-C14:0) in the cytosol. Fatty-acid-CoA thioesterase (tetradecanoate) (EC 3.1.2.2), encoded by WP_091555133.1 or WP_091557618.1.
- ATP [cytosol] + CoA [cytosol] + H+ [periplasm] + Tetradecenoate (n-C14:1) [periplasm] → AMP [cytosol] + H+ [cytosol] + Diphosphate [cytosol] + Tetradecenoyl-CoA (n-C14:1CoA) [cytosol]. Fatty-acid-CoA ligase (tetradecenoate transport via vectoral Co-A coupling), encoded by WP_091561663.1.
- H2O + Tetradecenoyl-CoA (n-C14:1CoA) → CoA + H+ + Tetradecenoate (n-C14:1) in the cytosol. Fatty-acid-CoA thioesterase (tetradecenoate), encoded by WP_091557618.1.
- ATP [cytosol] + CoA [cytosol] + H+ [periplasm] + Hexadecanoate (n-C16:0) [periplasm] → AMP [cytosol] + H+ [cytosol] + Palmitoyl-CoA (n-C16:0CoA) [cytosol] + Diphosphate [cytosol]. Fatty-acid-CoA ligase (hexadecanoate transport via vectoral Co-A coupling), encoded by WP_091550920.1 or WP_091561663.1.
- H2O + Palmitoyl-CoA (n-C16:0CoA) → CoA + H+ + Hexadecanoate (n-C16:0) in the cytosol. Fatty-acid-CoA thioesterase (hexadecanoate) (EC 3.1.2.22), encoded by WP_091555133.1 or WP_091557618.1.
- ATP [cytosol] + CoA [cytosol] + H+ [periplasm] + Hexadecenoate (n-C16:1) [periplasm] → AMP [cytosol] + H+ [cytosol] + Hexadecenoyl-CoA (n-C16:1CoA) [cytosol] + Diphosphate [cytosol]. Fatty-acid-CoA ligase (hexadecenoate transport via vectoral Co-A coupling), encoded by WP_091561663.1.
- H2O + Hexadecenoyl-CoA (n-C16:1CoA) → CoA + H+ + Hexadecenoate (n-C16:1) in the cytosol. Fatty-acid-CoA thioesterase (hexadecenoate), encoded by WP_091555133.1 or WP_091557618.1.
- ATP [cytosol] + CoA [cytosol] + H+ [periplasm] + Octadecanoate (n-C18:0) [periplasm] → AMP [cytosol] + H+ [cytosol] + Diphosphate [cytosol] + Stearoyl-CoA (n-C18:0CoA) [cytosol]. Fatty-acid-CoA ligase (octadecanoate transport via vectoral Co-A coupling), encoded by WP_091561663.1.
- H2O + Stearoyl-CoA (n-C18:0CoA) → CoA + H+ + Octadecanoate (n-C18:0) in the cytosol. Fatty-acid-CoA thioesterase (octadecanoate) (EC 3.1.2.2), encoded by WP_091557618.1.
- ATP [cytosol] + CoA [cytosol] + H+ [periplasm] + Octadecenoate (n-C18:1) [periplasm] → AMP [cytosol] + H+ [cytosol] + Octadecenoyl-CoA (n-C18:1CoA) [cytosol] + Diphosphate [cytosol]. Fatty-acid-CoA ligase (octadecenoate transport via vectoral Co-A coupling), encoded by WP_091561663.1.
- H2O + Octadecenoyl-CoA (n-C18:1CoA) → CoA + H+ + Octadecenoate (n-C18:1) in the cytosol. Fatty-acid-CoA thioesterase (octadecenoate), encoded by WP_091557618.1.
- ATP [cytosol] + CoA [cytosol] + H+ [periplasm] + Hexanoate (n-C6:0) [periplasm] → AMP [cytosol] + H+ [cytosol] + Hexanoyl-CoA (n-C6:0CoA) [cytosol] + Diphosphate [cytosol]. Fatty-acid-CoA ligase (hexanoate transport via vectoral Co-A coupling), encoded by WP_091550920.1 or WP_091561663.1.
- H2O + Hexanoyl-CoA (n-C6:0CoA) → CoA + H+ + Hexanoate (n-C6:0) in the cytosol. Fatty-acid-CoA thioesterase (hexanoate), encoded by WP_091557618.1.
- ATP [cytosol] + CoA [cytosol] + H+ [periplasm] + Octanoate (n-C8:0) [periplasm] → AMP [cytosol] + H+ [cytosol] + Octanoyl-CoA (n-C8:0CoA) [cytosol] + Diphosphate [cytosol]. Fatty-acid-CoA ligase (octanoate transport via vectoral Co-A coupling), encoded by WP_091550920.1 or WP_091561663.1.
- H2O + Octanoyl-CoA (n-C8:0CoA) → CoA + H+ + Octanoate (n-C8:0) in the cytosol. Fatty-acid-CoA thioesterase (octanoate), encoded by WP_091557618.1.
- Acetyl-CoA + D-Glucosamine 1-phosphate → N-Acetyl-D-glucosamine 1-phosphate + CoA + H+ in the cytosol. Glucosamine-1-phosphate N-acetyltransferase (EC 2.3.1.157), encoded by WP_091550690.1.
- N-Acetyl-D-glucosamine 1-phosphate + H+ + UTP → Diphosphate + UDP-N-acetyl-D-glucosamine in the cytosol. UDP-N-acetylglucosamine diphosphorylase (EC 2.7.7.23), encoded by WP_091550690.1.
- Phosphoenolpyruvate + UDP-N-acetyl-D-glucosamine → Phosphate + UDP-N-acetyl-3-O-(1-carboxyvinyl)-D-glucosamine in the cytosol. UDP-N-acetylglucosamine 1-carboxyvinyltransferase (EC 2.5.1.7), encoded by WP_091555704.1 or WP_091558117.1.
- H+ + NADPH + UDP-N-acetyl-3-O-(1-carboxyvinyl)-D-glucosamine → NADP+ + UDP-N-acetylmuramate in the cytosol. UDP-N-acetylenolpyruvoylglucosamine reductase (EC 1.3.1.98), encoded by WP_091550969.1.
- L-Alanine + ATP + UDP-N-acetylmuramate → ADP + H+ + Phosphate + UDP-N-acetylmuramoyl-L-alanine in the cytosol. UDP-N-acetylmuramoyl-L-alanine synthetase (EC 6.3.2.8), encoded by WP_091557392.1.
- ATP + D-Glutamate + UDP-N-acetylmuramoyl-L-alanine → ADP + H+ + Phosphate + UDP-N-acetylmuramoyl-L-alanyl-D-glutamate in the cytosol. UDP-N-acetylmuramoyl-L-alanyl-D-glutamate synthetase (EC 6.3.2.9), encoded by WP_091558016.1.
- Meso-2,6-Diaminoheptanedioate + ATP + UDP-N-acetylmuramoyl-L-alanyl-D-glutamate → ADP + H+ + Phosphate + UDP-N-acetylmuramoyl-L-alanyl-D-gamma-glutamyl-meso-2,6-diaminopimelate in the cytosol. UDP-N-acetylmuramoyl-L-alanyl-D-glutamyl-meso-2,6-diaminopimelate synthetase (EC 6.3.2.13), encoded by WP_091557380.1 or WP_091558163.1.
- CTP + D-Glucose 1-phosphate + H+ ⇌ Diphosphate + CDP-glucose in the cytosol. Alpha-D-glucose cytidylyltransferase (EC 2.7.7.33), no gene assigned.
- CDP-glucose → H2O + CDP-4-dehydro-6-deoxy-D-glucose in the cytosol. CDP glucose 4 6 dehydratase (EC 4.2.1.45), no gene assigned.
- H+ + NADH + CDP-4-dehydro-6-deoxy-D-glucose → H2O + NAD+ + CDP-4-dehydro-3-6-dideoxy-D-glucose in the cytosol. CDP 4 dehydro 6 deoxyglucose reductase, no gene assigned.
- H+ + NADH + CDP-4-dehydro-3-6-dideoxy-D-glucose → NAD+ + CDP-abequose in the cytosol. CDP abequose synthase, no gene assigned.
- DTTP + D-Glucose 1-phosphate + H+ → DTDPglucose + Diphosphate in the cytosol. Glucose-1-phosphate thymidylyltransferase (EC 2.7.7.24), encoded by WP_091561561.1.
- DTDPglucose → DTDP-4-dehydro-6-deoxy-D-glucose + H2O in the cytosol. DTDPglucose 4,6-dehydratase (EC 4.2.1.46), encoded by WP_091551951.1 or WP_091552244.1 or WP_091552597.1 or WP_091556491.1.
- DTDP-4-dehydro-6-deoxy-D-glucose → DTDP-4-dehydro-6-deoxy-L-mannose in the cytosol. DTDP-4-dehydrorhamnose 3,5-epimerase (EC 5.1.3.13), no gene assigned.
- DTDP-4-dehydro-6-deoxy-L-mannose + H+ + NADPH → DTDP-L-rhamnose + NADP+ in the cytosol. DTDP-4-dehydrorhamnose reductase (EC 1.1.1.133), encoded by WP_091560671.1.
- D-Glucose 1-phosphate + H+ + UTP → Diphosphate + UDPglucose in the cytosol. UTP-glucose-1-phosphate uridylyltransferase (irreversible) (EC 2.7.7.9), encoded by WP_091550789.1.
- H2O + 2 NAD+ + UDPglucose → 3 H+ + 2 NADH + UDP-D-glucuronate in the cytosol. UDPglucose 6-dehydrogenase (EC 1.1.1.22), encoded by WP_091555140.1 or WP_091561451.1.
- D-Fructose 6-phosphate + L-Glutamine → D-Glucosamine 6-phosphate + L-Glutamate in the cytosol. Glutamine-fructose-6-phosphate transaminase (EC 2.6.1.16), encoded by WP_091550259.1 or WP_091552458.1 or WP_091555347.1.
- D-Glucosamine 1-phosphate ⇌ D-Glucosamine 6-phosphate in the cytosol. Phosphoglucosamine mutase (EC 5.4.2.10), no gene assigned.
- H2O + 1D-myo-Inositol 1-phosphate → Myo-Inositol + Phosphate in the cytosol. Myo-inositol 1-phosphatase (EC 3.1.3.25), encoded by WP_091550286.1 or WP_091553615.1 or WP_091555531.1.
- Acetyl-CoA + Undecaprenyl diphosphate galactose-rhamnose-mannose-abequose → CoA + Undecaprenyl diphosphate galactose-rhamnose-mannose-abequose-acetyl in the cytosol. O-antigen Acetyl-Transferase, no gene assigned.
- H2O + Undecaprenyl diphosphate → H+ + Phosphate + Undecaprenyl phosphate in the cytosol. Undecaprenyl-diphosphatase, encoded by WP_091556840.1 or WP_091561948.1 or WP_091563105.1.
- GDP-D-mannose + H2O → GMP + 2 H+ + D-Mannose 1-phosphate in the cytosol. GDP-mannose phyrophosphatase (EC 3.6.1.21), no gene assigned.
- GDP + H+ + D-Mannose 1-phosphate → GDP-D-mannose + Phosphate in the cytosol. Mannose-1-phosphate guanylyltransferase (GDP) (EC 2.7.7.22), encoded by WP_091550138.1 or WP_091555121.1 or WP_091557125.1.

Genes: WP_091550171.1, WP_091552080.1, WP_091552135.1, WP_091556391.1, WP_091558938.1, WP_091559092.1, WP_091552719.1, WP_091556832.1, WP_091561935.1, WP_091561943.1, WP_091560194.1, WP_091551868.1, WP_091554371.1, WP_091557618.1, WP_091555133.1, WP_091550920.1, WP_091561663.1, WP_091550690.1, WP_091561561.1, WP_091550789.1, WP_091550259.1, WP_091552458.1, WP_091555347.1, WP_091550138.1, WP_091555121.1, WP_091557125.1, WP_091550286.1, WP_091553615.1, WP_091555531.1, WP_091557386.1, WP_091560671.1, WP_091551951.1, WP_091552244.1, WP_091552597.1, WP_091556491.1, WP_091557380.1, WP_091558163.1, WP_091552615.1, WP_091555704.1, WP_091558117.1, WP_091555692.1, WP_091557389.1, WP_091558016.1, WP_091557392.1, WP_091550969.1, WP_091556840.1, WP_091561948.1, WP_091563105.1, WP_091555140.1, WP_091561451.1, WP_091557384.1

Subsystem: Cell Envelope Biosynthesis